MapMan bin: Cytoskeleton organisation > microtubular network > Kinesin microtubule-based motor protein activities > motor protein (Kinesin-13)
Species: Acer truncatum
Database: MapMan bin assignment (PLAZA 5.0)
Identifier: 20.1.3.11
Parent bin: Cytoskeleton organisation > microtubular network > Kinesin microtubule-based motor protein activities

Genes assigned to this bin (3):
- Atru.chr1.3306
- Atru.chr4.2856
- Atru.chr7.1349
